Protein biosynthesis > aminoacyl-tRNA synthetase activities > isoleucine-tRNA ligase
Chlamydomonas reinhardtii, MapMan bin assignment (PLAZA 5.0)

Identifier: 17.2.11
Parent bin: Protein biosynthesis > aminoacyl-tRNA synthetase activities

Genes assigned to this bin (2):
- CHLRE_16g651750v5 (uncharacterized protein)
- CHLRE_16g689871v5 (uncharacterized protein)
